A KEGG organism pathway
Organism: Microbacterium aurum (Prokaryotes > Bacteria > Actinomycetota > Microbacterium)
Genes are placed on KEGG's reference pathway by orthology. The organism may not use every step.

Genes:
  BOH66_10820: 30S ribosomal protein S1 [K02945]
  BOH66_08885: 30S ribosomal protein S2 [K02967]
  BOH66_14200: 30S ribosomal protein S3 [K02982]
  BOH66_10045: 30S ribosomal protein S4 [K02986]
  BOH66_14150: 30S ribosomal protein S5 [K02988]
  BOH66_00140: 30S ribosomal protein S6 [K02990]
  BOH66_14315: 30S ribosomal protein S7 [K02992]
  BOH66_14165: 30S ribosomal protein S8 [K02994]
  BOH66_13925: 30S ribosomal protein S9 [K02996]
  BOH66_14235: 30S ribosomal protein S10 [K02946]
  BOH66_14095: 30S ribosomal protein S11 [K02948]
  BOH66_14320: 30S ribosomal protein S12 [K02950]
  BOH66_14100: 30S ribosomal protein S13 [K02952]
  BOH66_00990: 30S ribosomal protein S14 [K02954]
  BOH66_11950: 30S ribosomal protein S15 [K02956]
  BOH66_08800: 30S ribosomal protein S16 [K02959]
  BOH66_14185: 30S ribosomal protein S17 [K02961]
  BOH66_00150: 30S ribosomal protein S18 [K02963]
  BOH66_14210: 30S ribosomal protein S19 [K02965]
  BOH66_09380: 30S ribosomal protein S20 [K02968]
  BOH66_04555: 50S ribosomal protein L1 [K02863]
  BOH66_14215: 50S ribosomal protein L2 [K02886]
  BOH66_14230: 50S ribosomal protein L3 [K02906]
  BOH66_14225: 50S ribosomal protein L4 [K02926]
  BOH66_14170: 50S ribosomal protein L5 [K02931]
  BOH66_14160: 50S ribosomal protein L6 [K02933]
  BOH66_04620: 50S ribosomal protein L7/L12 [K02935]
  BOH66_00155: 50S ribosomal protein L9 [K02939]
  BOH66_04615: 50S ribosomal protein L10 [K02864]
  BOH66_04550: 50S ribosomal protein L11 [K02867]
  BOH66_13930: 50S ribosomal protein L13 [K02871]
  BOH66_14180: 50S ribosomal protein L14 [K02874]
  BOH66_14140: 50S ribosomal protein L15 [K02876]
  BOH66_14195: 50S ribosomal protein L16 [K02878]
  BOH66_14085: 50S ribosomal protein L17 [K02879]
  BOH66_14155: 50S ribosomal protein L18 [K02881]
  BOH66_08840: 50S ribosomal protein L19 [K02884]
  BOH66_11670: 50S ribosomal protein L20 [K02887]
  BOH66_09285: 50S ribosomal protein L21 [K02888]
  BOH66_14205: 50S ribosomal protein L22 [K02890]
  BOH66_14220: 50S ribosomal protein L23 [K02892]
  BOH66_14175: 50S ribosomal protein L24 [K02895]
  BOH66_06885: 50S ribosomal protein L25/general stress protein Ctc [K02897]
  BOH66_09290: 50S ribosomal protein L27 [K02899]
  BOH66_00980: 50S ribosomal protein L28 [K02902]
  BOH66_14190: 50S ribosomal protein L29 [K02904]
  BOH66_14145: 50S ribosomal protein L30 [K02907]
  BOH66_10540: 50S ribosomal protein L31 [K02909]
  BOH66_08705: 50S ribosomal protein L32 [K02911]
  BOH66_00985: 50S ribosomal protein L33 [K02913]
  BOH66_00010: 50S ribosomal protein L34 [K02914]
  BOH66_11675: 50S ribosomal protein L35 [K02916]
  BOH66_14105: 50S ribosomal protein L36 [K02919]
  BOH66_11540: 16S ribosomal RNA [K01977]
  BOH66_11535: 23S ribosomal RNA [K01980]
  rrf (BOH66_11530): 5S ribosomal RNA [K01985]

The pathway described above: Ribosome - Microbacterium aurum
KEGG pathway maur03010
Class: Genetic Information Processing > Translation
